L-histidine biosynthesis in Desulfurella amilsii

Class: Amino-acid biosynthesis. Proteins placed by automatic annotation (unreviewed entries).

Sub-pathway: L-histidine from 5-phospho-alpha-D-ribose 1-diphosphate
Step 1 of 9: ATP phosphoribosyltransferase (EC 2.4.2.17). Genes: hisG (DESAMIL20_1847, A0A1X4XXP5)
  1-(5-phospho-beta-D-ribosyl)-ATP + diphosphate = 5-phospho-alpha-D-ribose 1-diphosphate + ATP [RHEA:18473]
Step 3 of 9: phosphoribosyl-AMP cyclohydrolase (EC 3.5.4.19); phosphoribosyl-ATP diphosphatase (EC 3.6.1.31). Genes: hisI (DESAMIL20_1457, A0A1X4XWK9)
  1-(5-phospho-beta-D-ribosyl)-5'-AMP + H2O = 1-(5-phospho-beta-D-ribosyl)-5-[(5-phospho-beta-D-ribosylamino)methylideneamino]imidazole-4-carboxamide [RHEA:20049]
  1-(5-phospho-beta-D-ribosyl)-ATP + H2O = 1-(5-phospho-beta-D-ribosyl)-5'-AMP + diphosphate + H(+) [RHEA:22828]
Step 4 of 9: 1-(5-phosphoribosyl)-5-[(5-phosphoribosylamino)methylideneamino]imidazole-4-carboxamide isomerase (EC 5.3.1.16). Genes: hisA (DESAMIL20_1043, A0A1X4XVD3)
  1-(5-phospho-beta-D-ribosyl)-5-[(5-phospho-beta-D-ribosylamino)methylideneamino]imidazole-4-carboxamide = 5-[(5-phospho-1-deoxy-D-ribulos-1-ylimino)methylamino]-1-(5-phospho-beta-D-ribosyl)imidazole-4-carboxamide [RHEA:15469]
Step 5 of 9: imidazole glycerol-phosphate synthase (EC 4.3.2.10). Genes: hisF (DESAMIL20_1045, A0A1X4XVD4)
  5-[(5-phospho-1-deoxy-D-ribulos-1-ylimino)methylamino]-1-(5-phospho-beta-D-ribosyl)imidazole-4-carboxamide + L-glutamine = D-erythro-1-(imidazol-4-yl)glycerol 3-phosphate + 5-amino-1-(5-phospho-beta-D-ribosyl)imidazole-4-carboxamide + L-glutamate + H(+) [RHEA:24793]
Step 5 of 9: imidazole glycerol-phosphate synthase (EC 4.3.2.10); glutaminase (EC 3.5.1.2). Genes: hisH (DESAMIL20_1042, A0A1X4XVC9)
  5-[(5-phospho-1-deoxy-D-ribulos-1-ylimino)methylamino]-1-(5-phospho-beta-D-ribosyl)imidazole-4-carboxamide + L-glutamine = D-erythro-1-(imidazol-4-yl)glycerol 3-phosphate + 5-amino-1-(5-phospho-beta-D-ribosyl)imidazole-4-carboxamide + L-glutamate + H(+) [RHEA:24793]
  L-glutamine + H2O = L-glutamate + NH4(+) [RHEA:15889]
Step 6 of 9: imidazoleglycerol-phosphate dehydratase (EC 4.2.1.19). Genes: hisB (DESAMIL20_1766, A0A1X4XXG5)
  D-erythro-1-(imidazol-4-yl)glycerol 3-phosphate = 3-(imidazol-4-yl)-2-oxopropyl phosphate + H2O [RHEA:11040]
Step 7 of 9: histidinol-phosphate transaminase (EC 2.6.1.9). Genes: hisC (DESAMIL20_1127, A0A1X4XVM9)
  L-histidinol phosphate + 2-oxoglutarate = 3-(imidazol-4-yl)-2-oxopropyl phosphate + L-glutamate [RHEA:23744]
